Fatty acid beta-oxidation in Adhaeribacter rhizoryzae

Class: Lipid metabolism. Proteins placed by automatic annotation (unreviewed entries).

Member: 3-hydroxyacyl-CoA dehydrogenase (EC 1.1.1.35). Genes: F0145_15700 (A0A5M6DCH3)
  a (3S)-3-hydroxyacyl-CoA + NAD(+) = a 3-oxoacyl-CoA + NADH + H(+) [RHEA:22432]
